# RNA biosynthesis > RNA polymerase II-dependent transcription > transcription elongation > SPT6-IWS1 transcription elongation complex > component SPT6

Organism: Eucalyptus grandis
Source: MapMan bin assignment (PLAZA 5.0)

Genes assigned to this bin (1):
- LOC104427460 (transcription elongation factor SPT6 homolog)

Identifier: 15.3.5.4.1
Parent bin: RNA biosynthesis > RNA polymerase II-dependent transcription > transcription elongation > SPT6-IWS1 transcription elongation complex
